Pathway: Oxidative phosphorylation - Virgibacillus halodenitrificans
KEGG pathway vhl00190
Organism: Virgibacillus halodenitrificans (Prokaryotes > Bacteria > Bacilli > Virgibacillus)
Projected from a reference pathway through KEGG orthologs, so not all of it need apply to this organism.
Class: Metabolism > Energy metabolism

Reactions
* Succinate + Quinone => Fumarate + Hydroquinone. Quinone + Succinate <=> Hydroquinone + Fumarate (R02164, EC 1.3.5.1). Catalysed by succinate dehydrogenase flavoprotein subunit: BME96_07860; succinate dehydrogenase iron-sulfur subunit: BME96_07865; succinate dehydrogenase cytochrome b subunit: BME96_07855.

Other genes on the map
* BME96_11795: FAD-dependent oxidoreductase [K03885; EC 1.6.5.9]
* BME96_12270: FAD-dependent oxidoreductase [K03885; EC 1.6.5.9]
* BME96_09785: menaquinol-cytochrome C reductase [K03886; EC 7.1.1.8]
* BME96_09790: cytochrome b6 [K03887; EC 7.1.1.8]
* BME96_09795: cytochrome C oxidase Cbb3 [K03888; EC 7.1.1.8]
* BME96_02900: protoheme IX farnesyltransferase [K02257; EC 2.5.1.141]
* BME96_02955: protoheme IX farnesyltransferase [K02257; EC 2.5.1.141]
* BME96_11375: protoheme IX farnesyltransferase [K02257; EC 2.5.1.141]
* BME96_11355: cytochrome c oxidase subunit IVB [K02277; EC 7.1.1.9]
* BME96_11360: cytochrome (ubi)quinol oxidase subunit III [K02276; EC 7.1.1.9]
* BME96_04480: cytochrome C [K02274; EC 7.1.1.9]
* BME96_09960: cytochrome C [K02274; EC 7.1.1.9]
* BME96_11365: cytochrome c oxidase subunit I [K02274; EC 7.1.1.9]
* BME96_14270: cytochrome ubiquinol oxidase subunit I [K02274; EC 7.1.1.9]
* BME96_04475: cytochrome C oxidase subunit II [K02275; EC 7.1.1.9]
* BME96_09965: cytochrome B5 [K02275; EC 7.1.1.9]
* BME96_11370: cytochrome c oxidase subunit II [K02275; EC 7.1.1.9]
* BME96_14265: cytochrome c oxidase subunit II [K02275; EC 7.1.1.9]
* BME96_11380: heme A synthase [K02259; EC 1.17.99.9]
* BME96_02915: cytochrome aa3 quinol oxidase subunit IV [K02829; EC 7.1.1.5]
* BME96_02920: cytochrome aa3 quinol oxidase subunit III [K02828; EC 7.1.1.5]
* BME96_02925: cytochrome aa3 quinol oxidase subunit I [K02827; EC 7.1.1.5]
* BME96_02930: cytochrome aa3 quinol oxidase subunit II [K02826; EC 7.1.1.5]
* BME96_01320: cytochrome ubiquinol oxidase subunit I [K00425; EC 7.1.1.7]
* BME96_01325: cytochrome D ubiquinol oxidase subunit II [K00426; EC 7.1.1.7]
* BME96_16785: F0F1 ATP synthase subunit alpha [K02111; EC 7.1.2.2, 7.2.2.1]
* BME96_16775: F0F1 ATP synthase subunit beta [K02112; EC 7.1.2.2, 7.2.2.1]
* BME96_16780: F0F1 ATP synthase subunit gamma [K02115]
* BME96_16790: F0F1 ATP synthase subunit delta [K02113]
* BME96_16770: F0F1 ATP synthase subunit epsilon [K02114]
* BME96_16805: F0F1 ATP synthase subunit A [K02108]
* BME96_16795: ATP synthase F0 subunit B [K02109]
* BME96_16800: F0F1 ATP synthase subunit C [K02110]
* BME96_03490: manganese-dependent inorganic pyrophosphatase [K15986; EC 3.6.1.1]
* BME96_13320: pyrophosphatase PpaX [K06019; EC 3.6.1.1]
* BME96_17660: FAD-dependent oxidoreductase

Modules complete in this genome
* Cytochrome bc1 complex respiratory unit (M00151)
* Cytochrome c oxidase, prokaryotes (M00155)
* Cytochrome aa3-600 menaquinol oxidase (M00416)
* F-type ATPase, prokaryotes and chloroplasts (M00157)
